Alpha-ribazole biosynthesis in Dyella solisilvae

Class: Nucleoside biosynthesis. Proteins placed by automatic annotation (unreviewed entries).

Sub-pathway: alpha-ribazole from 5,6-dimethylbenzimidazole
Step 1 of 2: nicotinate-nucleotide--dimethylbenzimidazole phosphoribosyltransferase (EC 2.4.2.21). Genes: cobT (DVT68_05930, A0A370KD25)
  5,6-dimethylbenzimidazole + nicotinate beta-D-ribonucleotide = alpha-ribazole 5'-phosphate + nicotinate + H(+) [RHEA:11196]
